Organism: Lolium perenne
Source: MapMan bin assignment (PLAZA 5.0)

Genes assigned to this bin (2):
- V3.Lp_chr6_0G11576
- V3.Lp_chr2_0G14932

MapMan bin: Chromatin organisation > nucleosome remodeling > SWI/SNF chromatin remodeling complexes > BAF-type modules > component GLTSCR
Identifier: 12.4.1.2.4
Parent bin: Chromatin organisation > nucleosome remodeling > SWI/SNF chromatin remodeling complexes > BAF-type modules
